A KEGG organism pathway
Organism: Dehalococcoides mccartyi BAV1 (Prokaryotes > Bacteria > Chloroflexota > Dehalococcoides)
Genes are placed on KEGG's reference pathway by orthology. The organism may not use every step.

## Genes
  DehaBAV1_1163: type II secretion system protein E [K02454; EC 7.4.2.8]
  DehaBAV1_0313: protein-export membrane protein SecD [K03072]
  DehaBAV1_0312: protein translocase subunit secF [K03074]
  DehaBAV1_0886: protein translocase subunit secE/sec61 gamma [K03073]
  DehaBAV1_1306: preprotein translocase, SecG subunit [K03075]
  DehaBAV1_0471: protein translocase subunit secY/sec61 alpha [K03076]
  DehaBAV1_1194: protein translocase subunit yajC [K03210]
  DehaBAV1_0411: protein translocase subunit secA [K03070; EC 7.4.2.8]
  DehaBAV1_1346: sec-independent translocation protein mttA/Hcf106 [K03116]
  DehaBAV1_1347: sec-independent translocation protein mttA/Hcf106 [K03116]
  DehaBAV1_1348: sec-independent translocation protein mttA/Hcf106 [K03116]
  DehaBAV1_1345: Sec-independent protein translocase TatC [K03118]

Name of this pathway: Bacterial secretion system - Dehalococcoides mccartyi BAV1
KEGG pathway deb03070
Class: Environmental Information Processing > Membrane transport

Gram-negative bacteria secrete a wide range of proteins whose functions include biogenesis of organelles, such as pilli and flagella, nutrient acquisition, virulence, and efflux of drugs and other toxins. Six distinct secretion systems have been shown to mediate protein export through the inner and outer membranes of Gram-negative bacteria. These pathways are highly conserved throughout the Gram-negative bacterial species. In Gram-positive bacteria, secreted proteins are commonly translocated across the single membrane by the Sec pathway or the two-arginine (Tat) pathway.
